Enzyme classification > EC_3 hydrolases
Salvia bowleyana, MapMan bin assignment (PLAZA 5.0)

Identifier: 50.3
Parent bin: Enzyme classification
Child terms with annotated genes: Enzyme classification > EC_3 hydrolases > EC_3.1 hydrolase acting on ester bond (15); Enzyme classification > EC_3 hydrolases > EC_3.2 glycosylase (153); Enzyme classification > EC_3 hydrolases > EC_3.4 hydrolase acting on peptide bond (peptidase) (18); Enzyme classification > EC_3 hydrolases > EC_3.5 hydrolase acting on carbon-nitrogen bond, other than peptide bond (2); Enzyme classification > EC_3 hydrolases > EC_3.6 hydrolase acting on acid anhydride (21)

Enzyme classification > EC_3 hydrolases > EC_3.1 hydrolase acting on ester bond (15):
SalBow1G0964, SalBow1G3152, SalBow1G6173, SalBow2G1316, SalBow5G1143, SalBow5G4631, SalBow6G3698, SalBow6G3992, SalBow6G4364, SalBow6G4780, SalBow6G6669, SalBow8G0635, SalBow8G3486, SalBow8G5115, SalBow8G5397

Enzyme classification > EC_3 hydrolases > EC_3.2 glycosylase (153):
SalBow1G0099, SalBow1G1700, SalBow1G2968, SalBow1G4120, SalBow1G4164, SalBow1G4338, SalBow1G4354, SalBow1G6328, SalBow1G6337, SalBow1G6444, SalBow1G6474, SalBow1G7386, SalBow1G7542, SalBow1G8449, SalBow2G0554, SalBow2G0843, SalBow2G1489, SalBow2G1704, SalBow2G2067, SalBow2G2168, SalBow2G2313, SalBow2G2454, SalBow2G2511, SalBow2G2666, SalBow2G2670,
SalBow2G2938, SalBow2G3335, SalBow2G3377, SalBow2G3540, SalBow3G0247, SalBow3G0533, SalBow3G0712, SalBow3G0943, SalBow3G0946, SalBow3G1583, SalBow3G1897, SalBow3G1998, SalBow3G2016, SalBow3G2177, SalBow3G2250, SalBow3G3092, SalBow3G3129, SalBow3G3165, SalBow3G3293, SalBow3G3336, SalBow3G3565, SalBow3G3654, SalBow3G4404, SalBow3G4406, SalBow4G0038,
SalBow4G0056, SalBow4G0233, SalBow4G0266, SalBow4G0633, SalBow4G1048, SalBow4G1683, SalBow4G2071, SalBow4G2240, SalBow4G2395, SalBow4G2446, SalBow4G2686, SalBow4G3084, SalBow5G0175, SalBow5G1358, SalBow5G1430, SalBow5G1526, SalBow5G2761, SalBow5G4389, SalBow5G4506, SalBow5G5145, SalBow5G5193, SalBow5G5628, SalBow6G0144, SalBow6G0299, SalBow6G0316,
SalBow6G0548, SalBow6G0761, SalBow6G1030, SalBow6G1473, SalBow6G1544, SalBow6G1652, SalBow6G2652, SalBow6G2715, SalBow6G2855, SalBow6G3110, SalBow6G3426, SalBow6G3693, SalBow6G3921, SalBow6G3943, SalBow6G4169, SalBow6G4238, SalBow6G4318, SalBow6G4632, SalBow6G4885, SalBow6G4886, SalBow6G5055, SalBow6G5135, SalBow6G5174, SalBow6G5224, SalBow6G5265,
SalBow6G5351, SalBow6G5668, SalBow6G6134, SalBow6G6753, SalBow6G6931, SalBow6G7026, SalBow6G7085, SalBow6G7139, SalBow7G0299, SalBow7G0351, SalBow7G0395, SalBow7G0576, SalBow7G0667, SalBow7G0740, SalBow7G0909, SalBow7G1204, SalBow7G1308, SalBow7G1350, SalBow7G1455, SalBow7G1582, SalBow7G1702, SalBow7G1896, SalBow7G1930, SalBow7G2086, SalBow7G2136,
SalBow7G2224, SalBow7G2757, SalBow7G2768, SalBow7G2786, SalBow7G2819, SalBow7G3539, SalBow7G3613, SalBow7G3749, SalBow7G4163, SalBow7G4176, SalBow8G0085, SalBow8G0393, SalBow8G0702, SalBow8G1471, SalBow8G1751, SalBow8G1837, SalBow8G1916, SalBow8G2138, SalBow8G2658, SalBow8G2745, SalBow8G3027, SalBow8G3539, SalBow8G3657, SalBow8G4686, SalBow8G4860,
SalBow8G4914, SalBow8G5053, SalBow8G5197

Enzyme classification > EC_3 hydrolases > EC_3.4 hydrolase acting on peptide bond (peptidase) (18):
- SalBow1G1183
- SalBow2G0523
- SalBow2G0949
- SalBow2G2395
- SalBow3G1907
- SalBow3G2761
- SalBow3G2922
- SalBow6G3393
- SalBow6G6654
- SalBow7G0639
- SalBow7G1363
- SalBow7G1525
- SalBow7G1595
- SalBow7G1789
- SalBow7G2031
- SalBow7G2150
- SalBow7G2990
- SalBow7G3297

Enzyme classification > EC_3 hydrolases > EC_3.5 hydrolase acting on carbon-nitrogen bond, other than peptide bond (2):
SalBow6G3139 SalBow7G2557

Enzyme classification > EC_3 hydrolases > EC_3.6 hydrolase acting on acid anhydride (21):
SalBow2G1936 SalBow2G3254 SalBow3G1879 SalBow3G2150 SalBow3G2402 SalBow3G2460 SalBow3G3151 SalBow5G0151 SalBow5G0725 SalBow5G1355 SalBow5G1452 SalBow5G1499 SalBow5G4047 SalBow5G4235 SalBow5G4324 SalBow5G5274 SalBow6G0014 SalBow6G4294 SalBow6G7242 SalBow8G1732 SalBow8G3535
